Protein modification > phosphorylation > protein serine/threonine phosphatase superfamily > PPP Fe-Zn-dependent phosphatase families > PP4-class phosphatase complex
Populus trichocarpa, MapMan bin assignment (PLAZA 5.0)

Identifier: 18.4.25.1.3
Parent bin: Protein modification > phosphorylation > protein serine/threonine phosphatase superfamily > PPP Fe-Zn-dependent phosphatase families
Child terms with annotated genes: Protein modification > phosphorylation > protein serine/threonine phosphatase superfamily > PPP Fe-Zn-dependent phosphatase families > PP4-class phosphatase complex > catalytic component PP4c (2); Protein modification > phosphorylation > protein serine/threonine phosphatase superfamily > PPP Fe-Zn-dependent phosphatase families > PP4-class phosphatase complex > regulatory component PP4R2L (1); Protein modification > phosphorylation > protein serine/threonine phosphatase superfamily > PPP Fe-Zn-dependent phosphatase families > PP4-class phosphatase complex > regulatory component PP4R3 (2)

Protein modification > phosphorylation > protein serine/threonine phosphatase superfamily > PPP Fe-Zn-dependent phosphatase families > PP4-class phosphatase complex > catalytic component PP4c (2):
- LOC7483642 (serine/threonine-protein phosphatase PP-X isozyme 2)
- LOC7470816 (serine/threonine-protein phosphatase PP-X isozyme 2)

Protein modification > phosphorylation > protein serine/threonine phosphatase superfamily > PPP Fe-Zn-dependent phosphatase families > PP4-class phosphatase complex > regulatory component PP4R2L (1):
- LOC18108308 (uncharacterized LOC18108308)

Protein modification > phosphorylation > protein serine/threonine phosphatase superfamily > PPP Fe-Zn-dependent phosphatase families > PP4-class phosphatase complex > regulatory component PP4R3 (2):
- LOC7482268 (uncharacterized LOC7482268)
- LOC7485913 (uncharacterized LOC7485913)
